Organism: Oryza sativa ssp. indica
Source: MapMan bin assignment (PLAZA 5.0)

Catalytic component DPMS1 (1):
OsR498G0307299300.01

Membrane-anchor component DPMS2 (2):
OsR498G1119912200.01, OsR498G0202937800.01

Membrane-anchor component DPMS3 (1):
OsR498G0204781200.01

MapMan bin: Protein modification > glycosylation > N-linked glycosylation > DPMS dolichol-phosphate-mannose synthase complex
Identifier: 18.1.1.2
Parent bin: Protein modification > glycosylation > N-linked glycosylation
Child terms with annotated genes: Protein modification > glycosylation > N-linked glycosylation > DPMS dolichol-phosphate-mannose synthase complex > catalytic component DPMS1 (1); Protein modification > glycosylation > N-linked glycosylation > DPMS dolichol-phosphate-mannose synthase complex > membrane-anchor component DPMS2 (2); Protein modification > glycosylation > N-linked glycosylation > DPMS dolichol-phosphate-mannose synthase complex > membrane-anchor component DPMS3 (1)
